Organism: Brugia pahangi. Proteins placed by automatic annotation (unreviewed entries).

Sub-pathway: dimethylallyl diphosphate from isopentenyl diphosphate
Step 1 of 1: isopentenyl-diphosphate Delta-isomerase (EC 5.3.3.2). Genes: BPAG_LOCUS11803 (A0A158PS15)
  isopentenyl diphosphate = dimethylallyl diphosphate [RHEA:23284]

Pathway: dimethylallyl diphosphate biosynthesis (isoprenoid biosynthesis) in Brugia pahangi.
